Purine metabolism in Bacillus salsus IBRC M10078
Subsystem of EMBL GEMs Bacillus salsus IBRC M10078, a genome-scale metabolic model of Bacillus salsus IBRC M10078. It holds 4 reactions and 4 genes.
The model file names no subsystems; reactions are grouped by the subsystem or pathway that their identifiers have in BiGG, VMH, KEGG or MetaCyc, so a group may be only a fragment of its pathway.

reaction | equation | compartment | EC | gene rule | PMID
Allantoin transport in via proton symport | Allantoin [extracellular space] + H+ [extracellular space] <-> Allantoin [cytosol] + H+ [cytosol] | several | - | WP_090849656.1 | -
Deoxyadenosine kinase | ATP + Deoxyadenosine -> ADP + DAMP + H+ | cytosol | 2.7.1.76 | WP_090859893.1 | -
Deoxyguanosine kinase | ATP + Deoxyguanosine -> ADP + DGMP + H+ | cytosol | 2.7.1.113, 2.7.1.145, 2.7.1.74 | WP_090859894.1 | -
Nucleoside diphosphate kinase  ATPIDP | ATP + IDP -> ADP + ITP | cytosol | 2.7.4.6 | WP_090857399.1 | -

Genes: WP_090849656.1, WP_090859893.1, WP_090859894.1, WP_090857399.1